A KEGG organism pathway
Organism: Streptomyces rapamycinicus (Prokaryotes > Bacteria > Actinomycetota > Streptomyces)
Genes are placed on KEGG's reference pathway by orthology. The organism may not use every step.

Genes:
M271_15260: polynucleotide phosphorylase [K00962; EC 2.7.7.8]
M271_10385: Holliday junction resolvase [K01159; EC 3.1.21.10]
M271_24125: hypothetical protein [K02314; EC 5.6.2.3]
M271_25290: DNA helicase [K02314; EC 5.6.2.3]
M271_33070: hypothetical protein [K02316; EC 2.7.7.101]
M271_36415: DNA polymerase I [K02335; EC 2.7.7.7]
M271_36040: DNA polymerase III subunit alpha [K02337; EC 2.7.7.7]
M271_25135: DNA polymerase III subunit beta [K02338; EC 2.7.7.7]
M271_32390: hypothetical protein [K02340; EC 2.7.7.7]
M271_26595: DNA polymerase III subunit delta [K02341; EC 2.7.7.7]
M271_10455: DNA polymerase III subunit epsilon [K02342; EC 2.7.7.7]
M271_14030: hypothetical protein [K02342; EC 2.7.7.7]
M271_14065: DNA polymerase III subunit epsilon [K02342; EC 2.7.7.7]
M271_14070: hypothetical protein [K02342; EC 2.7.7.7]
M271_37110: DNA polymerase III subunit epsilon [K02342; EC 2.7.7.7]
M271_07970: exonuclease SbcD [K03547]
M271_10380: Holliday junction DNA helicase RuvA [K03550]
M271_10375: Holliday junction DNA helicase RuvB [K03551; EC 5.6.2.4]
M271_31460: helicase [K03581; EC 3.1.11.5]
M271_07095: ATP-dependent DNA helicase RecQ [K03654; EC 5.6.2.4]
M271_14905: ATP-dependent DNA helicase RecQ [K03654; EC 5.6.2.4]
M271_15920: ATP-dependent DNA helicase RecG [K03655; EC 5.6.2.4]
M271_17980: ATP-dependent DNA helicase [K03657; EC 5.6.2.4]
M271_18000: ATP-dependent DNA helicase [K03657; EC 5.6.2.4]
M271_28375: ATP-dependent DNA helicase PcrA [K03657; EC 5.6.2.4]
M271_10160: primosome assembly protein PriA [K04066; EC 5.6.2.4]

The pathway described above: Homologous recombination - Streptomyces rapamycinicus
KEGG pathway src03440
Class: Genetic Information Processing > Replication and repair

Homologous recombination (HR) is essential for the accurate repair of DNA double-strand breaks (DSBs), potentially lethal lesions. HR takes place in the late S-G2 phase of the cell cycle and involves the generation of a single-stranded region of DNA, followed by strand invasion, formation of a Holliday junction, DNA synthesis using the intact strand as a template, branch migration and resolution. It is investigated that RecA/Rad51 family proteins play a central role. The breast cancer susceptibility protein Brca2 and the RecQ helicase BLM (Bloom syndrome mutated) are tumor suppressors that maintain genome integrity, at least in part, through HR.
